Polypeptide chain elongation in Bacillus mesophilus

Class: Protein biosynthesis. Proteins placed by automatic annotation (unreviewed entries).

Other members. Genes: efp (G4D63_07405, A0A6M0Q7V2)
